One subsystem of AGORA2 Clostridium sporogenes PA 3679, a genome-scale metabolic model of Clostridium sporogenes PA 3679, version 2.01: 3 reactions and 1 gene.

1. 3-fluorocyclohexadiene-cis,cis-1,2-diol-1-carboxylate:NAD+oxidoreductase (decarboxylating)
   3-Fluorocyclohexadiene-cis,cis-1,2-diol-1-carboxylate + NAD+ -> 3-Fluorocatechol + CO2 + NADH  (cytosol)
   Genes: IYC_RS16895

2. 4-fluorocyclohexadiene-cis,cis-1,2-diol-1-carboxylate:NAD+oxidoreductase (decarboxylating)
   4-Fluorocyclohexadiene-cis,cis-1,2-diol-1-carboxylate + NAD+ <-> 4-Fluorocatechol + CO2 + NADH  (cytosol)
   Genes: IYC_RS16895

3. 5-Fluorocyclohexadiene-cis,cis-1,2-diol-1-carboxylate:NAD+oxidoreductase (decarboxylating)
   5-Fluorocyclohexadiene-cis,cis-1,2-diol-1-carboxylate + NAD+ <-> 4-Fluorocatechol + CO2 + NADH  (cytosol)
   Genes: IYC_RS16895

Subsystem: Fluorobenzoate degradation